tricin biosynthesis

Organism: Sorghum bicolor
Source: SorghumBicolorCyc table of 20230103 (computationally predicted pathway/genome database)

Identifier: PWY-7995
Pathway class: Flavonol Biosynthesis
Linked pathways: (2S)-naringenin -> flavonoid biosynthesis
Expected taxonomic range: Magnoliopsida
Expected taxonomic range: Magnoliopsida
References: PMID 26082402, 20730995, 25667313, 17350657, 17089164, 22705359, 20006366, 17943312

Summary (from the reference record of this pathway):
Tricin is a flavonoid typically distributed in sedges, palms, and grasses, including cereal crops such as rice (Oryza sativa), wheat (Triticum aestivum), barley (Hordeum vulgare), maize (Zea mays), and sorghum (Sorghum bicolor). It is found mostly as O-linked conjugates that serve as allelochemicals [PMID 20730995] and insect deterrents. Tricin is also found as a flavonoid monomer in monocot lignin, representing the first non-monolignol monomer involved in lignification [PMID 25667313]. Tricin is considered a major candidate to be developed as a nutraceutical because of its antioxidant [PMID 17350657], anticancer [PMID 17089164], anti-inflammatory [PMID 22705359], and cardiovascular-protective properties [PMID 20006366]. Tricin is produced in rice from the flavanone (2S)-naringenin, which is converted into the flavone apigenin. Two enzymatically distinct flavone synthases occur in plants - the soluble Fe2+/2-oxoglutarate-dependent dioxygenase EC 1.14.20.5, flavone synthase I, and the cytochrome P-450 EC 1.14.19.76, flavone synthase II. It has been shown that only the latter contributes to tricin formation, forming [PMID 26082402]. apigenin is hydroxylated at the C-3' position, followed by methylation of the hydroxyl group to form chrysoeriol. The main enzyme responsible for the hydroxylation is the cytochrmome P-450 CYP75B4, as a mutation in this gene results in complete absence of tricin derivatives [PMID 26082402]. The methylation can be catalyzed by a number of O-methyltransferases, such as ROMT-9 [PMID 26082402] and ROMT-15 [PMID 17943312]. CYP75B4 then catalyzes an additional hydroxylation, this time at position 5', forming selgin, which is methylated to tricin [PMID 26082402]. Note that tricin can also be formed from tricetin by the action of EC 2.1.1.175, tricin synthase, as described in tricetin methylation.

Reaction steps:
1. (2S)-naringenin + dioxygen + NADPH => apigenin + NADP+ + 2 H2O (EC 1.14.13; RXN-7650)
   no enzyme is linked to this step in the database
2. apigenin + a reduced [NADPH-hemoprotein reductase] + dioxygen => luteolin + an oxidized [NADPH-hemoprotein reductase] + H2O (EC 1.14.14.82; RXN66-587)
   enzyme: flavonoid 3'-monooxygenase, encoded by Sobic.002G367600, Sobic.002G040400, Sobic.002G272700, Sobic.002G216200, Sobic.002G040500, Sobic.002G216500, Sobic.002G216100, Sobic.002G216400, Sobic.006G223001, Sobic.001G336200, Sobic.001G254800, Sobic.001G369300, Sobic.001G364200, Sobic.007G179750, Sobic.007G044900, Sobic.004G200900, Sobic.004G200833, Sobic.004G201100, Sobic.004G200800, Sobic.008G136500, Sobic.005G214900, Sobic.005G115800, Sobic.009G162500
3. S-adenosyl-L-methionine + luteolin => H+ + S-adenosyl-L-homocysteine + chrysoeriol (EC 2.1.1.42; RXN-12616)
   no enzyme is linked to this step in the database
4. chrysoeriol + a reduced [NADPH-hemoprotein reductase] + dioxygen => 3'-O-methyltricetin + an oxidized [NADPH-hemoprotein reductase] + H2O (EC 1.14.14.M29; RXN-19652)
   no enzyme is linked to this step in the database
5. S-adenosyl-L-methionine + 3'-O-methyltricetin => H+ + S-adenosyl-L-homocysteine + 3',5'-O-dimethyltricetin (EC 2.1.1.169; RXN-11583)
   enzyme: 3'-O-methyltricetin 5′-O-methyltransferase, encoded by Sobic.007G218500

Genes (24): Sobic.002G367600, Sobic.002G040400, Sobic.002G272700, Sobic.002G216200, Sobic.002G040500, Sobic.002G216500, Sobic.002G216100, Sobic.002G216400, Sobic.006G223001, Sobic.001G336200, Sobic.001G254800, Sobic.001G369300, Sobic.001G364200, Sobic.007G179750, Sobic.007G044900, Sobic.004G200900, Sobic.004G200833, Sobic.004G201100, Sobic.004G200800, Sobic.008G136500, Sobic.005G214900, Sobic.005G115800, Sobic.009G162500, Sobic.007G218500
